MapMan bin: Protein biosynthesis > ribosome biogenesis > small ribosomal subunit (SSU) > SSU proteome > component RPS20
Species: Cardamine hirsuta
Database: MapMan bin assignment (PLAZA 5.0)
Identifier: 17.1.3.1.22
Parent bin: Protein biosynthesis > ribosome biogenesis > small ribosomal subunit (SSU) > SSU proteome

Genes assigned to this bin (3):
- CARHR276080
- CARHR276090
- CARHR155990
